A KEGG organism pathway
Organism: Dinoponera quadriceps (Eukaryotes > Animals > Insects > Hymenoptera)
Genes are placed on KEGG's reference pathway by orthology. The organism may not use every step.

Genes:
Ide (106742500): insulin-degrading enzyme isoform X1 [K01408; EC 3.4.24.56]
106741566: uncharacterized protein LOC106741566 [K01408; EC 3.4.24.56]
106750535: insulin-degrading enzyme-like [K01408; EC 3.4.24.56]
Lerp (106743404): cation-independent mannose-6-phosphate receptor isoform X1 [K06564]

The pathway described above: Virion - Herpesvirus - Dinoponera quadriceps
KEGG pathway dqu03266
Class: Genetic Information Processing > Information processing in viruses
